L-lysine biosynthesis via DAP pathway in Acinetobacter apis

Class: Amino-acid biosynthesis. Proteins placed by automatic annotation (unreviewed entries).

Sub-pathway: (S)-tetrahydrodipicolinate from L-aspartate
Step 1 of 4: aspartate kinase (EC 2.7.2.4). Genes: SAMN05444584_0787 (A0A217EEA9)
  L-aspartate + ATP = 4-phospho-L-aspartate + ADP [RHEA:23776]
Step 2 of 4: aspartate-semialdehyde dehydrogenase (EC 1.2.1.11). Genes: asd (SAMN05444584_1377, A0A217EG22)
  L-aspartate 4-semialdehyde + phosphate + NADP(+) = 4-phospho-L-aspartate + NADPH + H(+) [RHEA:24284]
Step 3 of 4: 4-hydroxy-tetrahydrodipicolinate synthase (EC 4.3.3.7). Genes: dapA (SAMN05444584_1598, A0A217EH01)
  L-aspartate 4-semialdehyde + pyruvate = (2S,4S)-4-hydroxy-2,3,4,5-tetrahydrodipicolinate + H2O + H(+) [RHEA:34171]
Step 4 of 4: 4-hydroxy-tetrahydrodipicolinate reductase (EC 1.17.1.8). Genes: dapB (SAMN05444584_1614, A0A217EGN1)
  (S)-2,3,4,5-tetrahydrodipicolinate + NAD(+) + H2O = (2S,4S)-4-hydroxy-2,3,4,5-tetrahydrodipicolinate + NADH + H(+) [RHEA:35323]
  (S)-2,3,4,5-tetrahydrodipicolinate + NADP(+) + H2O = (2S,4S)-4-hydroxy-2,3,4,5-tetrahydrodipicolinate + NADPH + H(+) [RHEA:35331]

Sub-pathway: LL-2,6-diaminopimelate from (S)-tetrahydrodipicolinate (succinylase route)
Step 1 of 3: 2,3,4,5-tetrahydropyridine-2,6-dicarboxylate N-succinyltransferase (EC 2.3.1.117). Genes: dapD (SAMN05444584_1032, A0A217EF22)
  (S)-2,3,4,5-tetrahydrodipicolinate + succinyl-CoA + H2O = (S)-2-succinylamino-6-oxoheptanedioate + CoA [RHEA:17325]
Step 3 of 3: succinyl-diaminopimelate desuccinylase (EC 3.5.1.18). Genes: dapE (SAMN05444584_1144, A0A217EFS3)
  N-succinyl-(2S,6S)-2,6-diaminopimelate + H2O = (2S,6S)-2,6-diaminopimelate + succinate [RHEA:22608]

Sub-pathway: DL-2,6-diaminopimelate from LL-2,6-diaminopimelate
Step 1 of 1: diaminopimelate epimerase (EC 5.1.1.7). Genes: dapF (SAMN05444584_0825, A0A217EEY4)
  (2S,6S)-2,6-diaminopimelate = meso-2,6-diaminopimelate [RHEA:15393]

Sub-pathway: L-lysine from DL-2,6-diaminopimelate
Step 1 of 1: diaminopimelate decarboxylase (EC 4.1.1.20). Genes: lysA (SAMN05444584_0826, A0A217EEF5)
  meso-2,6-diaminopimelate + H(+) = L-lysine + CO2 [RHEA:15101]
